One subsystem of EMBL GEMs Ferrimicrobium acidiphilum DSM 19497, a genome-scale metabolic model of Ferrimicrobium acidiphilum DSM 19497: 4 reactions and 6 genes.
The model file names no subsystems; reactions are grouped by the subsystem or pathway that their identifiers have in BiGG, VMH, KEGG or MetaCyc, so a group may be only a fragment of its pathway.

1. Hydroxyacylglutathione hydrolase, EC 3.1.2.6
   H2O + (R)-S-Lactoylglutathione -> Reduced glutathione + H+ + D-Lactate  (cytosol)
   Genes: FEAC_RS00555 or FEAC_RS10865

2. Lacaldehyde reductase (R-propane-1,2-diol forming), EC 1.1.1.77
   H+ + D-Lactaldehyde + NADH <-> (R)-Propane-1,2-diol + NAD+  (cytosol)

3. Methylglyoxal synthase, EC 4.2.3.3
   Dihydroxyacetone phosphate -> Methylglyoxal + Phosphate  (cytosol)
   Genes: none (spontaneous)

4. Aldose reductase (methylglyoxal), EC 1.1.1.-
   H+ + Methylglyoxal + NADPH -> Acetol + NADP+  (cytosol)
   Genes: FEAC_RS00515 or FEAC_RS07165 or FEAC_RS11305 or FEAC_RS07815

Subsystem: Methylglyoxal Metabolism